Organism: Canis familiaris

Inferred computationally, by protein orthology, from the curated human pathway; names of forms and residue numbers follow that pathway's proteins.

Steps (the source gives no order; links and order are inferred where one step's product is used by another):

Reaction 1: Hydrolysis of GTP and dissociation of 28S and 39S subunits
Inputs: 55S ribosome:MRRF:GFM2:GTP [mitochondrial inner membrane]
Outputs: 28S ribosomal subunit [mitochondrial inner membrane] + MRRF [mitochondrial matrix] + GFM2:GDP [mitochondrial matrix] + Pi [mitochondrial matrix] + 39S ribosomal subunit [mitochondrial inner membrane]
Catalysed by: 55S ribosome:MRRF:GFM2:GTP [mitochondrial inner membrane], GTPase activity (active unit: GFM2) (EC 3.6.5.-)
Where:
  55S ribosome:MRRF:GFM2:GTP = complex of 55S ribosome, GFM2:GTP, MRRF
  55S ribosome = complex of 28S ribosomal subunit, 39S ribosomal subunit
  28S ribosomal subunit = complex of MRPS9, MRPS2, MRPS30, DAP3, CHCHD1, MRPS12, Homologues of MRPS36, MRPS23, MRPS34, MRPS26, MRPS22 (LOC477924), A0A8I3S0L7, MRPS14, Ghost homologue of Mitochondrial 12S rRNA, ERAL1, MRPS21, MRPS17L, MRPS25, MRPS15, MRPS31, MRPS7, A0A8I3PY96, MRPS35, MRPS18A,B,C, MRPS24, AURKAIP1, PTCD3, MRPS11, MRPS27, MRPS33, MRPS28, MRPS5, A0A8I3PV32
  Homologues of MRPS36 = any of A0A8I3MWG4, A0A8I3N7T9, KGD4, A0A8I3NNB8
  MRPS18A,B,C = any of MRPS18A, MRPS18B, MRPS18C
  39S ribosomal subunit = complex of Ghost homologue of MRPL53, MRPL19, MRPL20, MRPL51, MRPL36, MRPL44, MRPL48, MRPL12, MRPL4, MRPL23, MRPL24, Ghost homologue of Mitochondrial 16S rRNA, MRPL16, MRPL9, MRPL2, MRPL40, MRPL32(1-188), MRPL45, Ghost homologue of MRPL34, MRPL10, MRPL46, MRPL11, MRPL42, MRPL1, Ghost homologue of MRPL17, MRPL38, MRPL58, MRPL39, MRPL18, MRPL47, MRPL43, MRPL13, LOC119868876, MRPL3, MRPL52, MRPL14, MRPL41, MRPL54, MRPL15, MRPL55, Ghost homologue of MT-TV, MRPL28, MRPL22, MRPL37, MRPL50, MRPL57, MRPL35, MRPL30, Ghost homologue of MRPL27, 2 OXA1L, MRPL49, GADD45GIP1, LOC102155220
  GFM2:GTP = complex of GTP, GFM2
  GFM2:GDP = complex of GFM2, GDP
Evidence (PubMed): 19716793
Leads to: step 2

Reaction 2: MRRF binds 55S ribosome:mRNA:tRNA
Inputs: MRRF [mitochondrial matrix] + 55S ribosome:mRNA:tRNA [mitochondrial inner membrane]
Outputs: 55S ribosome:mRNA:tRNA:MRRF [mitochondrial inner membrane]
Where:
  55S ribosome:mRNA:tRNA = complex of 55S ribosome, Ghost homologue of Polyadenylated mitochondrial mRNA, Ghost homologue of tRNA
  55S ribosome:mRNA:tRNA:MRRF = complex of 55S ribosome, MRRF, Ghost homologue of Polyadenylated mitochondrial mRNA, Ghost homologue of tRNA
Evidence (PubMed): 18782833

Reaction 3: MTRF1L (MTRF1a) or ICT1 binds stop codon in 55S ribosome:mRNA:peptidyl-tRNA
Inputs: GTP [mitochondrial matrix] + MTRF1L, ICT1 [mitochondrial matrix] + 55S ribosome:mRNA (UAA,UAG stop codon):peptidyl-tRNA at P-site [mitochondrial inner membrane]
Outputs: 55S ribosome:mRNA (UAA,UAG stop codon):peptidyl-tRNA:MTRF1L:GTP [mitochondrial inner membrane]
Where:
  MTRF1L, ICT1 = any of MTRF1L, MRPL58
  55S ribosome:mRNA (UAA,UAG stop codon):peptidyl-tRNA at P-site = complex of 55S ribosome, peptidyl-tRNA with elongated peptide, Ghost homologue of Polyadenylated mitochondrial mRNA (UAA,UAG stop codon)
  55S ribosome:mRNA (UAA,UAG stop codon):peptidyl-tRNA:MTRF1L:GTP = complex of 55S ribosome, GTP, MTRF1L, ICT1, peptidyl-tRNA with elongated peptide, Ghost homologue of Polyadenylated mitochondrial mRNA (UAA,UAG stop codon)
Evidence (PubMed): 17803939, 25233460, 18429816

Reaction 4: MTRF1 and GTP bind 55S ribosome:MT-CO1,MT-ND6 mRNA:peptidyl-tRNA at P-site:tRNA at E-site
Inputs: MTRF1 [mitochondrial matrix] + GTP [mitochondrial matrix] + 55S ribosome:MT-CO1,MT-ND6 mRNA:peptidyl-tRNA at P-site:tRNA at E-site [mitochondrial inner membrane]
Outputs: 55S ribosome:MT-CO1,MT-ND6 mRNA:peptidyl-tRNA:tRNA:MTRF1:GTP [mitochondrial inner membrane]
Where:
  55S ribosome:MT-CO1,MT-ND6 mRNA:peptidyl-tRNA at P-site:tRNA at E-site = complex of 55S ribosome, peptidyl-tRNA with elongated peptide, Ghost homologue of poly(A)-MT-CO1 mRNA,poly(A)-MT-ND6 mRNA, Ghost homologue of tRNA
  55S ribosome:MT-CO1,MT-ND6 mRNA:peptidyl-tRNA:tRNA:MTRF1:GTP = complex of 55S ribosome, MTRF1, GTP, peptidyl-tRNA with elongated peptide, Ghost homologue of poly(A)-MT-CO1 mRNA,poly(A)-MT-ND6 mRNA, Ghost homologue of tRNA
Evidence (PubMed): 37141370

Participating genes (88): A0A8I3MWG4, A0A8I3N7T9, A0A8I3NNB8, A0A8I3PV32, A0A8I3PY96, A0A8I3S0L7, AURKAIP1, CHCHD1, DAP3, ERAL1, GADD45GIP1, GFM2, KGD4, LOC102155220, LOC119868876, LOC477924, MRPL1, MRPL10, MRPL11, MRPL12, MRPL13, MRPL14, MRPL15, MRPL16, MRPL18, MRPL19, MRPL2, MRPL20, MRPL22, MRPL23, MRPL24, MRPL28, MRPL3, MRPL30, MRPL32, MRPL35, MRPL36, MRPL37, MRPL38, MRPL39, MRPL4, MRPL40, MRPL41, MRPL42, MRPL43, MRPL44, MRPL45, MRPL46, MRPL47, MRPL48, MRPL49, MRPL50, MRPL51, MRPL52, MRPL54, MRPL55, MRPL57, MRPL58, MRPL9, MRPS11, MRPS12, MRPS14, MRPS15, MRPS17L, MRPS18A, MRPS18B, MRPS18C, MRPS2, MRPS21, MRPS23, MRPS24, MRPS25, MRPS26, MRPS27, MRPS28, MRPS30, MRPS31, MRPS33, MRPS34, MRPS35, MRPS5, MRPS7, MRPS9, MRRF, MTRF1, MTRF1L, OXA1L, PTCD3

Name of the pathway: Mitochondrial translation termination
Reactome R-CFA-5419276; GO: mitochondrial translational termination (GO:0070126)

Part of: Mitochondrial translation

Evidence (PubMed): 17803939, 21873426, 22172991, 21118119